Organism: Shewanella bicestrii. Proteins placed by automatic annotation (unreviewed entries).

Sub-pathway: adenosylcobalamin from cob(II)yrinate a,c-diamide
Step 2 of 7: corrinoid adenosyltransferase (EC 2.5.1.17). Genes: cobO (CF168_04385, A0A220UJJ5)
  2 cob(II)yrinate a,c diamide + reduced [electron-transfer flavoprotein] + 2 ATP = 2 adenosylcob(III)yrinate a,c-diamide + 2 triphosphate + oxidized [electron-transfer flavoprotein] + 3 H(+) [RHEA:11528]
  2 cob(II)alamin + reduced [electron-transfer flavoprotein] + 2 ATP = 2 adenosylcob(III)alamin + 2 triphosphate + oxidized [electron-transfer flavoprotein] + 3 H(+) [RHEA:28671]
Step 5 of 7: adenosylcobinamide-phosphate guanylyltransferase (EC 2.7.7.62); adenosylcobinamide kinase (EC 2.7.1.156). Genes: CF168_04375 (A0A220UJ56)
  adenosylcob(III)inamide phosphate + GTP + H(+) = adenosylcob(III)inamide-GDP + diphosphate [RHEA:22712]
  adenosylcob(III)inamide + GTP = adenosylcob(III)inamide phosphate + GDP + H(+) [RHEA:15765]
  adenosylcob(III)inamide + ATP = adenosylcob(III)inamide phosphate + ADP + H(+) [RHEA:15769]
Step 7 of 7: adenosylcobinamide-GDP ribazoletransferase (EC 2.7.8.26). Genes: cobS (CF168_04370, A0A220UJ12)
  alpha-ribazole + adenosylcob(III)inamide-GDP = adenosylcob(III)alamin + GMP + H(+) [RHEA:16049]
  alpha-ribazole 5'-phosphate + adenosylcob(III)inamide-GDP = adenosylcob(III)alamin 5'-phosphate + GMP + H(+) [RHEA:23560]

Not placed at a step:
Other members. Genes: CF168_05585 (A0A220UJV3), cobQ (CF168_04380, A0A220UT76)

Pathway: adenosylcobalamin biosynthesis (cofactor biosynthesis) in Shewanella bicestrii.
